Organism: Chryseobacterium taichungense. Proteins placed by automatic annotation (unreviewed entries).

Member: tRNA-guanosine(34) preQ1 transglycosylase (EC 2.4.2.29). Genes: tgt (SAMN05421856_104341, A0A1H7ZKH8)
  7-aminomethyl-7-carbaguanine + guanosine(34) in tRNA = 7-aminomethyl-7-carbaguanosine(34) in tRNA + guanine [RHEA:24104]
Member: S-adenosylmethionine:tRNA ribosyltransferase-isomerase (EC 2.4.99.17). Genes: queA (SAMN05421856_11612, A0A1H8DSG3)
  7-aminomethyl-7-carbaguanosine(34) in tRNA + S-adenosyl-L-methionine = epoxyqueuosine(34) in tRNA + adenine + L-methionine + 2 H(+) [RHEA:32155]
Member: epoxyqueuosine reductase (EC 1.17.99.6). Genes: queG (SAMN05421856_103199, A0A1H7YDK9)
  epoxyqueuosine(34) in tRNA + AH2 = queuosine(34) in tRNA + A + H2O [RHEA:32159]

Pathway: tRNA-queuosine biosynthesis (trna modification) in Chryseobacterium taichungense.
